Organism: Callithrix jacchus

Receptors in cell-cell communication lists:
1. DAG1: listed by ConnectomeDB2025; inferred from the human pair; PMID 16709410, 7925941
2. ITGA3: listed by ConnectomeDB2025; inferred from the human pair; PMID 9624186
3. ITGA6: listed by ConnectomeDB2025; inferred from the human pair; PMID 10585296, 7699012
4. ITGA7: listed by ConnectomeDB2025; inferred from the human pair; PMID 11278916, 16413178, 1839357
5. ITGB1: listed by ConnectomeDB2025; inferred from the human pair; PMID 10585296, 11278916, 16413178, 9624186
6. ITGB4: listed by ConnectomeDB2025; inferred from the human pair; PMID 16413178, 7699012, 7721947
7. ITGB8: listed by ConnectomeDB2025; inferred from the human pair; PMID 7542940

Ligand: LAMB1